Organism: Rattus norvegicus (translated from human by orthology)
Evidence: text mining, prediction, high-throughput screens or automatic expansion of pathway diagrams; not curated as such by hand

Text-mined or predicted regulation:
1. Epas1 regulates transcription of [this gene product] [PAZAR, DoRothEA confidence D; PMID 20061373]
2. Transcription factors without a cited paper, each regulates transcription of [this gene product]: A0A0A0MY02, A6KIC0, Arid2, Atf4, Etv4, Foxp2, Hbp1, Kdm5b, Mbd3, Mxi1, Sp4, Tgif2, Usf2, Zeb1, Zhx2 [ReMap, DoRothEA confidence D]; A0A8I5ZMQ8, Egr1, Fos, Foxa1, Gata2, Gata3, Hnf4a, Tp53, Zfp263 [PAZAR, DoRothEA confidence D]; Ep300, Suz12 [ENCODE-distal]; Tfap2c [JASPAR, PAZAR, DoRothEA confidence C]

Target: Stc2
Identifier: Q9R0K8
Protein name: Stanniocalcin-2